Organism: Sus scrofa
Source: Rat Genome Database Pathway Ontology annotations
Evidence codes: ISO sequence orthology

Genes annotated directly (7):
- SMAD2 (SMAD family member 2): ISO PMID:17613544
- SMAD3 (SMAD family member 3): ISO PMID:17613544
- SMAD4 (SMAD family member 4): ISO PMID:17613544
- SMAD7 (SMAD family member 7): ISO PMID:18662538
- TGFB1 (transforming growth factor beta 1): ISO PMID:17613544
- TGFBR1 (transforming growth factor beta receptor 1): ISO PMID:17613544
- TGFBR2 (transforming growth factor beta receptor 2): ISO PMID:17613544

Pathway: altered transforming growth factor-beta Smad dependent signaling pathway
A transfoming growth factor-beta Smad dependent signaling pathway that deviates from what its normal course should be. Altered TGF-beta Smad dependent signaling has been implicated in vascular conditions and tumorigenesis.
Identifier: PW:0000614
Parent terms: is a transforming growth factor-beta Smad dependent signaling pathway; is a altered transforming growth factor-beta signaling pathway; is a altered signaling pathway pertinent to development
